Propanoate metabolism - Montipora capricornis (leaf plate montipora)
KEGG pathway mcaz00640
Organism: Montipora capricornis (leaf plate montipora) (Eukaryotes > Animals > other Eumetazoa > Cnidarians)
Genes are placed on KEGG's reference pathway by orthology. The organism may not use every step.
Class: Metabolism > Carbohydrate metabolism

## Propanoyl-CoA metabolism, propanoyl-CoA => succinyl-CoA (module M00741, complete in this genome)
Step 1: Propanoyl-CoA => (S)-Methylmalonyl-CoA. ATP + Propanoyl-CoA + HCO3- <=> ADP + Orthophosphate + (S)-Methylmalonyl-CoA (R01859, EC 6.4.1.3). Catalysed by propionyl-CoA carboxylase alpha subunit: 138029403; propionyl-CoA carboxylase beta subunit: 138028211.
Step 2: (S)-Methylmalonyl-CoA <=> (R)-Methylmalonyl-CoA. (R)-Methylmalonyl-CoA <=> (S)-Methylmalonyl-CoA (R02765, EC 5.1.99.1). Catalysed by methylmalonyl-CoA/ethylmalonyl-CoA epimerase: 138049990.
Step 3: (R)-Methylmalonyl-CoA <=> Succinyl-CoA (R00833, EC 5.4.99.2). Catalysed by methylmalonyl-CoA mutase: 138038838.

## Malonate semialdehyde pathway, propanoyl-CoA => acetyl-CoA (module M00013, partly present)
Step 1: Propanoyl-CoA <=> Propenoyl-CoA. Electron-transferring flavoprotein + Propanoyl-CoA <=> Reduced electron-transferring flavoprotein + Propenoyl-CoA (R04432, EC 1.3.8.1). Catalysed by butyryl-CoA dehydrogenase: 138047415. Alternatively: Propanoyl-CoA + Oxygen <=> Propenoyl-CoA + Hydrogen peroxide (R12356, EC 1.3.3.6). Catalysed by acyl-CoA oxidase: 138033772, 138039077, 138047066.
Step 2: Propenoyl-CoA <=> 3-Hydroxypropionyl-CoA. 3-Hydroxypropionyl-CoA <=> Propenoyl-CoA + H2O (R03045, EC 4.2.1.17). Catalysed by enoyl-CoA hydratase: 138059307; enoyl-CoA hydratase / long-chain 3-hydroxyacyl-CoA dehydrogenase: 138045464.
Step 3: 3-Hydroxypropionyl-CoA => 3-Hydroxypropanoate. 3-Hydroxypropanoate + CoA <=> 3-Hydroxypropionyl-CoA + H2O (R03158, EC 3.1.2.4). Catalysed by 3-hydroxyisobutyryl-CoA hydrolase: 138039315.
Step 4: 3-Hydroxypropanoate <=> 3-Oxopropanoate. Reaction R01608. No gene is listed for this step.
Step 5: 3-Oxopropanoate => Acetyl-CoA. 3-Oxopropanoate + CoA + NAD+ <=> Acetyl-CoA + CO2 + NADH + H+ (R00705, EC 1.2.1.18, 1.2.1.27). Catalysed by malonate-semialdehyde dehydrogenase (acetylating) / methylmalonate-semialdehyde dehydrogenase: 138049643. Alternatively: 3-Oxopropanoate + CoA + NADP+ <=> Acetyl-CoA + CO2 + NADPH + H+ (R00706, EC 1.2.1.18). Catalysed by malonate-semialdehyde dehydrogenase (acetylating) / methylmalonate-semialdehyde dehydrogenase: 138049643.

## Further reactions
- Propanoyl-CoA <=> Propionyladenylate. Propionyladenylate + CoA <=> AMP + Propanoyl-CoA (R00926, EC 6.2.1.1, 6.2.1.17). Catalysed by acetyl-CoA synthetase: 138026878, 138045201; propionyl-CoA synthetase: 138060783.
- Propionyladenylate <=> Propanoate. ATP + Propanoate <=> Diphosphate + Propionyladenylate (R01354, EC 6.2.1.1, 6.2.1.17). Catalysed by acetyl-CoA synthetase: 138026878, 138045201; propionyl-CoA synthetase: 138060783.
- Thiamin diphosphate + 2-Oxobutanoate => 2-(alpha-Hydroxypropyl)thiamine diphosphate. 2-Oxobutanoate + Thiamin diphosphate <=> 2-(alpha-Hydroxypropyl)thiamine diphosphate + CO2 (R10996, EC 1.2.4.4). Catalysed by 2-oxoisovalerate dehydrogenase E1 component subunit alpha: 138027637; 2-oxoisovalerate dehydrogenase E1 component subunit beta: 138052669.
- 2-(alpha-Hydroxypropyl)thiamine diphosphate + Enzyme N6-(lipoyl)lysine <=> Enzyme N6-(S-propyldihydrolipoyl)lysine + Thiamin diphosphate (R10997, EC 1.2.4.4). Catalysed by 2-oxoisovalerate dehydrogenase E1 component subunit alpha: 138027637; 2-oxoisovalerate dehydrogenase E1 component subunit beta: 138052669.
- Enzyme N6-(S-propyldihydrolipoyl)lysine => Enzyme N6-(dihydrolipoyl)lysine + Propanoyl-CoA. Propanoyl-CoA + Enzyme N6-(dihydrolipoyl)lysine <=> CoA + Enzyme N6-(S-propyldihydrolipoyl)lysine (R10998, EC 2.3.1.168). Catalysed by 2-oxoisovalerate dehydrogenase E2 component (dihydrolipoyl transacylase): 138024666.
- Enzyme N6-(dihydrolipoyl)lysine => Enzyme N6-(lipoyl)lysine. Enzyme N6-(dihydrolipoyl)lysine + NAD+ <=> Enzyme N6-(lipoyl)lysine + NADH + H+ (R07618, EC 1.8.1.4). Catalysed by dihydrolipoyl dehydrogenase: 138014980.
- beta-Alanine <=> 3-Oxopropanoate. beta-Alanine + 2-Oxoglutarate <=> 3-Oxopropanoate + L-Glutamate (R00908, EC 2.6.1.19). Catalysed by 4-aminobutyrate aminotransferase / (S)-3-amino-2-methylpropionate transaminase: 138028279.
- Acetyl-CoA => Malonyl-CoA. ATP + Acetyl-CoA + HCO3- <=> ADP + Orthophosphate + Malonyl-CoA (R00742, EC 6.4.1.2). Catalysed by acetyl-CoA carboxylase / biotin carboxylase 1: 138042104.
- Malonyl-CoA => Acetyl-CoA. Malonyl-CoA <=> Acetyl-CoA + CO2 (R00233, EC 4.1.1.9). Catalysed by malonyl-CoA decarboxylase: 138052964.
- (S)-Methylmalonyl-CoA => Propanoyl-CoA. (S)-Methylmalonyl-CoA <=> Propanoyl-CoA + CO2 (R00923, EC 4.1.1.-). Catalysed by ethylmalonyl-CoA/methylmalonyl-CoA decarboxylase: 138028495.
- (S)-Methylmalonate semialdehyde => Propanoyl-CoA. (S)-Methylmalonate semialdehyde + CoA + NAD+ <=> Propanoyl-CoA + CO2 + NADH + H+ (R00935, EC 1.2.1.27). Catalysed by malonate-semialdehyde dehydrogenase (acetylating) / methylmalonate-semialdehyde dehydrogenase: 138049643.
- Succinate <=> Succinyl-CoA. GTP + Succinate + CoA <=> GDP + Orthophosphate + Succinyl-CoA (R00432, EC 6.2.1.4). Catalysed by succinyl-CoA synthetase alpha subunit: 138041000; succinyl-CoA synthetase beta subunit: 138028291, 138056977.
- 2-Hydroxybutanoic acid <=> 2-Oxobutanoate. 2-Hydroxybutanoic acid + NAD+ <=> 2-Oxobutanoate + NADH + H+ (R01000, EC 1.1.1.27). Catalysed by L-lactate dehydrogenase: 138015995, 138016436.

## Compounds on the reference map, across all species
Acetyl-CoA; Oxaloacetate; Succinate; Thiamin diphosphate; Malonyl-CoA; Succinyl-CoA; beta-Alanine; Propanoyl-CoA; 2-Oxobutanoate; Glycerone phosphate; Propanoate; (S)-Lactate; 3-Oxopropanoate; (S)-Lactaldehyde; Propanal; Acrylic acid; Methylglyoxal; Propane-1,2-diol; (S)-Methylmalonyl-CoA; Propynoate; Lactoyl-CoA; Propenoyl-CoA; 3-Hydroxypropanoate; (R)-Methylmalonyl-CoA; Methylmalonate; 2-Methylcitrate; beta-Alanyl-CoA; Propanoyl phosphate; (Z)-But-2-ene-1,2,3-tricarboxylate; (2S,3R)-3-Hydroxybutane-1,2,3-tricarboxylate; Hydroxyacetone; 3-Hydroxypropionyl-CoA; Propane-1-ol; Propionyladenylate; 2-Hydroxybutanoic acid; 3-Oxopropionyl-CoA; (S)-Methylmalonate semialdehyde; Enzyme N6-(lipoyl)lysine; Enzyme N6-(dihydrolipoyl)lysine; 2-(alpha-Hydroxypropyl)thiamine diphosphate; Enzyme N6-(S-propyldihydrolipoyl)lysine; 2-Methyl-trans-aconitate

## Modules complete in this genome
- Propanoyl-CoA metabolism, propanoyl-CoA => succinyl-CoA (M00741)

## Related pathways
- Glycolysis / Gluconeogenesis; Citrate cycle (TCA cycle); Glycine, serine and threonine metabolism; Cysteine and methionine metabolism; Valine, leucine and isoleucine degradation; beta-Alanine metabolism; Pyruvate metabolism; Pantothenate and CoA biosynthesis
